(R)-pantothenate biosynthesis in Thermanaeromonas toyohensis ToBE

Class: Cofactor biosynthesis. Proteins placed by automatic annotation (unreviewed entries).

Sub-pathway: (R)-pantoate from 3-methyl-2-oxobutanoate
Step 1 of 2: 3-methyl-2-oxobutanoate hydroxymethyltransferase (EC 2.1.2.11). Genes: panB (SAMN00808754_2350, A0A1W1VYK9)
  (6R)-5,10-methylene-5,6,7,8-tetrahydrofolate + 3-methyl-2-oxobutanoate + H2O = 2-dehydropantoate + (6S)-5,6,7,8-tetrahydrofolate [RHEA:11824]
Step 2 of 2: 2-dehydropantoate 2-reductase (EC 1.1.1.169). Genes: SAMN00808754_2351 (A0A1W1VYX9)
  (R)-pantoate + NADP(+) = 2-dehydropantoate + NADPH + H(+) [RHEA:16233]

Sub-pathway: beta-alanine from L-aspartate
Step 1 of 1: aspartate 1-decarboxylase (EC 4.1.1.11). Genes: panD (SAMN00808754_3197, A0A1W1W2Z1)
  L-aspartate + H(+) = beta-alanine + CO2 [RHEA:19497]

Sub-pathway: (R)-pantothenate from (R)-pantoate and beta-alanine
Step 1 of 1: pantoate--beta-alanine ligase (AMP-forming) (EC 6.3.2.1). Genes: panC (SAMN00808754_3198, A0A1W1W318)
  (R)-pantoate + beta-alanine + ATP = (R)-pantothenate + AMP + diphosphate + H(+) [RHEA:10912]
